Lipid IV(A) biosynthesis in Chitinophaga costaii

Class: Glycolipid biosynthesis. Proteins placed by automatic annotation (unreviewed entries).

Sub-pathway: lipid IV(A) from (3R)-3-hydroxytetradecanoyl-[acyl-carrier-protein] and UDP-N-acetyl-alpha-D-glucosamine
Step 2 of 6: UDP-3-O-acyl-N-acetylglucosamine deacetylase (EC 3.5.1.108); 3-hydroxyacyl-[acyl-carrier-protein] dehydratase (EC 4.2.1.59). Genes: lpxC (GA0116948_11178, A0A1C4F2Y6)
  a UDP-3-O-[(3R)-3-hydroxyacyl]-N-acetyl-alpha-D-glucosamine + H2O = a UDP-3-O-[(3R)-3-hydroxyacyl]-alpha-D-glucosamine + acetate [RHEA:67816]
  a (3R)-hydroxyacyl-[ACP] = a (2E)-enoyl-[ACP] + H2O [RHEA:13097]
Step 6 of 6: tetraacyldisaccharide 4'-kinase (EC 2.7.1.130). Genes: lpxK (GA0116948_12112, A0A1C4G460)
  a lipid A disaccharide + ATP = a lipid IVA + ADP + H(+) [RHEA:67840]
